MapMan bin: Cell wall organisation > pectin > modification and degradation > polygalacturonase activities > regulatory protein of polygalacturonase activity
Species: Arabidopsis thaliana
Database: MapMan bin assignment (MapMan store resource 532)
Identifier: 21.3.5.1.4
Parent bin: Cell wall organisation > pectin > modification and degradation > polygalacturonase activities

Genes assigned to this bin (3):
- PG2 (polygalacturonase 2)
- PG1 (polygalacturonase 1)
- JP630 (BURP domain-containing protein)
